L-lysine biosynthesis via DAP pathway in Pseudotamlana haliotis

Class: Amino-acid biosynthesis. Proteins placed by automatic annotation (unreviewed entries).

Sub-pathway: (S)-tetrahydrodipicolinate from L-aspartate
Step 1 of 4: aspartate kinase (EC 2.7.2.4). Genes: F6U93_03320 (A0A6N6MJV7), F6U93_02815 (A0A6N6MLD0)
  L-aspartate + ATP = 4-phospho-L-aspartate + ADP [RHEA:23776]
Step 1 of 4: aspartate kinase (EC 2.7.2.4); homoserine dehydrogenase (EC 1.1.1.3). Genes: thrA (F6U93_01310, A0A6N6MMM7)
  L-aspartate + ATP = 4-phospho-L-aspartate + ADP [RHEA:23776]
  L-homoserine + NAD(+) = L-aspartate 4-semialdehyde + NADH + H(+) [RHEA:15757]
  L-homoserine + NADP(+) = L-aspartate 4-semialdehyde + NADPH + H(+) [RHEA:15761]
Step 1 of 4: aspartate kinase (EC 2.7.2.4); homoserine dehydrogenase (EC 1.1.1.3). Genes: thrA (F6U93_06930, A0A6N6MGE2)
  L-aspartate + ATP = 4-phospho-L-aspartate + ADP [RHEA:23776]
  L-homoserine + NADP(+) = L-aspartate 4-semialdehyde + NADPH + H(+) [RHEA:15761]
  L-homoserine + NAD(+) = L-aspartate 4-semialdehyde + NADH + H(+) [RHEA:15757]
Step 2 of 4: aspartate-semialdehyde dehydrogenase (EC 1.2.1.11). Genes: asd (F6U93_13160, A0A6N6M9B6)
  L-aspartate 4-semialdehyde + phosphate + NADP(+) = 4-phospho-L-aspartate + NADPH + H(+) [RHEA:24284]
Step 3 of 4: 4-hydroxy-tetrahydrodipicolinate synthase (EC 4.3.3.7). Genes: dapA (F6U93_12710, A0A6N6MC95)
  L-aspartate 4-semialdehyde + pyruvate = (2S,4S)-4-hydroxy-2,3,4,5-tetrahydrodipicolinate + H2O + H(+) [RHEA:34171]
Step 4 of 4: 4-hydroxy-tetrahydrodipicolinate reductase (EC 1.17.1.8). Genes: dapB (F6U93_08830, A0A6N6MDC8)
  (S)-2,3,4,5-tetrahydrodipicolinate + NADP(+) + H2O = (2S,4S)-4-hydroxy-2,3,4,5-tetrahydrodipicolinate + NADPH + H(+) [RHEA:35331]
  (S)-2,3,4,5-tetrahydrodipicolinate + NAD(+) + H2O = (2S,4S)-4-hydroxy-2,3,4,5-tetrahydrodipicolinate + NADH + H(+) [RHEA:35323]

Sub-pathway: DL-2,6-diaminopimelate from LL-2,6-diaminopimelate
Step 1 of 1: diaminopimelate epimerase (EC 5.1.1.7). Genes: dapF (F6U93_12615, A0A6N6MAJ3)
  (2S,6S)-2,6-diaminopimelate = meso-2,6-diaminopimelate [RHEA:15393]

Sub-pathway: L-lysine from DL-2,6-diaminopimelate
Step 1 of 1: diaminopimelate decarboxylase (EC 4.1.1.20). Genes: lysA (F6U93_12460, A0A6N6MGF5)
  meso-2,6-diaminopimelate + H(+) = L-lysine + CO2 [RHEA:15101]
